Organism: Rattus norvegicus (translated from human by orthology)
Evidence: text mining, prediction, high-throughput screens or automatic expansion of pathway diagrams; not curated as such by hand

Text-mined or predicted regulation:
- A6KC47 induces transcription of [this gene product] [GEREDB; PMID 18292499]
- Transcription factors without a cited paper, each regulates transcription of [this gene product]: A0A8I5ZMQ8 [ENCODE-proximal, PAZAR, DoRothEA confidence D]; Batf, Ebf1, Ep300, Nfkb1, Sp1, Spi1, Tbp, Znf143 [ENCODE-distal]; E2f4, Egr1, Ets1 [PAZAR, DoRothEA confidence D]

Target: A6HJ92
Identifier: A6HJ92